Methylamine degradation in Methylophaga lonarensis MPL

Class: One-carbon metabolism. Proteins placed by automatic annotation (unreviewed entries).

Sub-pathway: formaldehyde from methylamine
Step 1 of 1: methylamine dehydrogenase (amicyanin) (EC 1.4.9.1). Genes: MPL1_01896 (M7P3B4)
  2 oxidized [amicyanin] + methylamine + H2O = 2 reduced [amicyanin] + formaldehyde + NH4(+) + 2 H(+) [RHEA:30207]

Not placed at a step:
Other members. Genes: MPL1_01906 (M7NYU7), MPL1_01901 (M7P3C0)
